# Nitrotoluene degradation - Stanieria sp. NIES-3757
KEGG pathway stan00633
Organism: Stanieria sp. NIES-3757 (Prokaryotes > Bacteria > Cyanobacteriota > Stanieria)
Projected from a reference pathway through KEGG orthologs, so not all of it need apply to this organism.
Class: Metabolism > Xenobiotics biodegradation and metabolism

## Reactions
Trinitrotoluene => 4-Hydroxylamino-2,6-dinitrotoluene. Trinitrotoluene + 2 NADPH + 2 H+ <=> 4-Hydroxylamino-2,6-dinitrotoluene + 2 NADP+ + H2O (R08014, EC 1.-.-.-). Catalysed by N-ethylmaleimide reductase: STA3757_29350, STA3757_45440.
Trinitrotoluene => 4-Hydroxylamino-2,6-dinitrotoluene. Trinitrotoluene + 2 NADH + 2 H+ <=> 4-Hydroxylamino-2,6-dinitrotoluene + 2 NAD+ + H2O (R08017, EC 1.-.-.-). Catalysed by N-ethylmaleimide reductase: STA3757_29350, STA3757_45440.
Trinitrotoluene => 2-Hydroxylamino-4,6-dinitrotoluene. Trinitrotoluene + 2 NADH + 2 H+ <=> 2-Hydroxylamino-4,6-dinitrotoluene + 2 NAD+ + H2O (R08042, EC 1.-.-.-). Catalysed by N-ethylmaleimide reductase: STA3757_29350, STA3757_45440.

## Compounds on the reference map, across all species
4-Cresol; (S)-Methylmalonate semialdehyde; 2,4-Dinitrotoluene; 2,4-Diaminotoluene; Trinitrotoluene; 4-Hydroxylamino-2,6-dinitrotoluene; 2-Hydroxylamino-4,6-dinitrotoluene; 4-Amino-2,6-dinitrotoluene; 2-Amino-4,6-dinitrotoluene; 2,4-Diamino-6-nitrotoluene; 2,6-Diamino-4-nitrotoluene; 2-Amino-4-nitrotoluene; 2,4-Diamino-6-hydroxylaminotoluene; 2,4,6-Triaminotoluene; 2,4,6-Trihydroxytoluene; 2,4-Dihydroxylamino-6-nitrotoluene; 4-Amino-2-hydroxylamino-6-nitrotoluene; 4,4',6,6'-Tetranitro-2,2'-azoxytoluene; 2,4',6,6'-Tetranitro-2',4-azoxytoluene; 2,2',6,6'-Tetranitro-4,4'-azoxytoluene; 2-Amino-5-hydroxyl-4-hydroxylamino-6-nitrotoluene; 4-Acetamido-2-amino-6-nitrotoluene; 4-Methyl-5-nitrocatechol; 2-Hydroxy-5-methylquinone; 2,4,5-Trihydroxytoluene; cis,cis-2,4-Dihydroxy-5-methyl-6-oxo-2,4-hexadienoate; 4-Amino-2-nitrotoluene

## Related pathways
Valine, leucine and isoleucine degradation; Toluene degradation
